Bacterial cellulose biosynthesis in Rhabdonatronobacter sediminivivens

Class: Glycan metabolism. Proteins placed by automatic annotation (unreviewed entries).

Member: cellulose synthase (UDP-forming) (EC 2.4.1.12). Genes: bcsA (HUK65_06625, A0A7Z0HYI9)
  [(1->4)-beta-D-glucosyl](n) + UDP-alpha-D-glucose = [(1->4)-beta-D-glucosyl](n+1) + UDP + H(+) [RHEA:19929]
Other members. Genes: HUK65_06620 (A0A7Z0HZ30)
